Galactose metabolism in Bacillus swezeyi

Class: Carbohydrate metabolism. Proteins placed by automatic annotation (unreviewed entries).

Member: galactokinase (EC 2.7.1.6). Genes: galK (BW143_07610, A0A1R1QQX3)
  alpha-D-galactose + ATP = alpha-D-galactose 1-phosphate + ADP + H(+) [RHEA:13553]
Member: UDP-glucose--hexose-1-phosphate uridylyltransferase (EC 2.7.7.12). Genes: galT (BW143_07600, A0A1R1S1W0)
  alpha-D-galactose 1-phosphate + UDP-alpha-D-glucose = alpha-D-glucose 1-phosphate + UDP-alpha-D-galactose [RHEA:13989]
Member: UDP-glucose 4-epimerase (EC 5.1.3.2). Genes: BW143_18280 (A0A1R1QBI7), BW143_08075 (A0A1R1QR58), BW143_03535 (A0A1R1S1B5), BW143_07605 (A0A1R1S256)
  UDP-alpha-D-glucose = UDP-alpha-D-galactose [RHEA:22168]
